Protoheme biosynthesis in Alteromonas naphthalenivorans

Class: Porphyrin-containing compound metabolism. Proteins placed by automatic annotation (unreviewed entries).

Sub-pathway: protoheme from protoporphyrin-IX
Step 1 of 1: protoporphyrin ferrochelatase (EC 4.98.1.1); coproporphyrin ferrochelatase (EC 4.99.1.9). Genes: hemH (ambt_19835, F5Z6E5)
  heme b + 2 H(+) = protoporphyrin IX + Fe(2+) [RHEA:22584]
  Fe-coproporphyrin III + 2 H(+) = coproporphyrin III + Fe(2+) [RHEA:49572]

Not placed at a step:
Other members. Genes: ambt_18350 (F5ZFM8)
